A KEGG organism pathway
Organism: Bacillus paranthracis (Prokaryotes > Bacteria > Bacilli > Bacillus)
The steps and any description are KEGG's general ones. This genome's genes are matched to them by orthology.
Only part of this genome's gene assignments is listed here.

Reactions
(2R)-3-Sulfolactate <=> 3-Sulfopyruvate. (2R)-3-Sulfolactate + NAD+ <=> 3-Sulfopyruvate + NADH + H+ (R07136, EC 1.1.1.37). Catalysed by malate dehydrogenase: mdh (NLJ82_22460).

This pathway is Sulfoquinovose metabolism - Bacillus paranthracis.
KEGG pathway bpan00566
